Fatty acid beta-oxidation in Loxia leucoptera

Class: Lipid metabolism. Proteins placed by automatic annotation (unreviewed entries).

Member: carnitine O-palmitoyltransferase (EC 2.3.1.21). Genes: Cpt1a (LOXLEU_R04312, A0A7K9GTM7)
  (R)-carnitine + hexadecanoyl-CoA = O-hexadecanoyl-(R)-carnitine + CoA [RHEA:12661]
Member: carnitine O-palmitoyltransferase (EC 2.3.1.21); carnitine O-octanoyltransferase (EC 2.3.1.137). Genes: Cpt2 (LOXLEU_R10821, A0A7K9GJH8)
  (R)-carnitine + hexadecanoyl-CoA = O-hexadecanoyl-(R)-carnitine + CoA [RHEA:12661]
  octanoyl-CoA + (R)-carnitine = O-octanoyl-(R)-carnitine + CoA [RHEA:17177]
  4,8-dimethylnonanoyl-CoA + (R)-carnitine = O-4,8-dimethylnonanoyl-(R)-carnitine + CoA [RHEA:44860]
  tetradecanoyl-CoA + (R)-carnitine = O-tetradecanoyl-(R)-carnitine + CoA [RHEA:44832]
  (R)-carnitine + (9Z)-octadecenoyl-CoA = O-(9Z)-octadecenoyl-(R)-carnitine + CoA [RHEA:44856]
  (5Z)-tetradecenoyl-CoA + (R)-carnitine = O-(5Z)-tetradecenoyl-(R)-carnitine + CoA [RHEA:44852]
  decanoyl-CoA + (R)-carnitine = O-decanoyl-(R)-carnitine + CoA [RHEA:44828]
  (R)-carnitine + octadecanoyl-CoA = O-octadecanoyl-(R)-carnitine + CoA [RHEA:44840]
  (9Z)-tetradecenoyl-CoA + (R)-carnitine = O-(9Z)-tetradecenoyl-(R)-carnitine + CoA [RHEA:44848]
  eicosanoyl-CoA + (R)-carnitine = O-eicosanoyl-(R)-carnitine + CoA [RHEA:44844]
  dodecanoyl-CoA + (R)-carnitine = O-dodecanoyl-R-carnitine + CoA [RHEA:40279]
Member: carnitine O-palmitoyltransferase (EC 2.3.1.21). Genes: Cpt1b (LOXLEU_R15050, A0A7K9GZK2)
  (R)-carnitine + hexadecanoyl-CoA = O-hexadecanoyl-(R)-carnitine + CoA [RHEA:12661]
  4,8-dimethylnonanoyl-CoA + (R)-carnitine = O-4,8-dimethylnonanoyl-(R)-carnitine + CoA [RHEA:44860]
Member: enoyl-CoA hydratase (EC 4.2.1.17); long-chain-3-hydroxyacyl-CoA dehydrogenase (EC 1.1.1.211). Genes: Hadha (LOXLEU_R13337, A0A7K9GS37)
  a (3S)-3-hydroxyacyl-CoA = a (2E)-enoyl-CoA + H2O [RHEA:16105]
  a 4-saturated-(3S)-3-hydroxyacyl-CoA = a (3E)-enoyl-CoA + H2O [RHEA:20724]
  (3S)-hydroxyhexadecanoyl-CoA + NAD(+) = 3-oxohexadecanoyl-CoA + NADH + H(+) [RHEA:31159]
  (3S)-hydroxydecanoyl-CoA + NAD(+) = 3-oxodecanoyl-CoA + NADH + H(+) [RHEA:31187]
  (3S)-hydroxyhexadecanoyl-CoA = (2E)-hexadecenoyl-CoA + H2O [RHEA:31163]
  (3S)-hydroxyoctanoyl-CoA + NAD(+) = 3-oxooctanoyl-CoA + NADH + H(+) [RHEA:31195]
  (3S)-hydroxyoctanoyl-CoA = (2E)-octenoyl-CoA + H2O [RHEA:31199]
  (3S)-3-hydroxydodecanoyl-CoA = (2E)-dodecenoyl-CoA + H2O [RHEA:31075]
  (3S)-hydroxytetradecanoyl-CoA + NAD(+) = 3-oxotetradecanoyl-CoA + NADH + H(+) [RHEA:31167]
  (3S)-3-hydroxydodecanoyl-CoA + NAD(+) = 3-oxododecanoyl-CoA + NADH + H(+) [RHEA:31179]
  1'-[1,2-di-(9Z,12Z-octadecadienoyl)-sn-glycero-3-phospho]-3'-[1-(9Z,12Z-octadecadienoyl)-sn-glycero-3-phospho]-glycerol + (9Z)-octadecenoyl-CoA = 1'-[1,2-di-(9Z,12Z-octadecadienoyl)-sn-glycero-3-phospho]-3'-[1-(9Z,12Z-octadecadienoyl)-2-(9Z-octadecenoyl)-sn-glycero-3-phospho]-glycerol + CoA [RHEA:43676]
  a long-chain (3S)-3-hydroxy fatty acyl-CoA + NAD(+) = a long-chain 3-oxo-fatty acyl-CoA + NADH + H(+) [RHEA:52656]
  1'-[1,2-di-(9Z,12Z-octadecadienoyl)-sn-glycero-3-phospho]-3'-[1-(9Z,12Z-octadecadienoyl)-sn-glycero-3-phospho]-glycerol + (9Z,12Z)-octadecadienoyl-CoA = 1',3'-bis-[1,2-di-(9Z,12Z-octadecadienoyl)-sn-glycero-3-phospho]-glycerol + CoA [RHEA:43672]
  1'-[1,2-di-(9Z,12Z-octadecadienoyl)-sn-glycero-3-phospho]-3'-[1-(9Z,12Z-octadecadienoyl)-sn-glycero-3-phospho]-glycerol + hexadecanoyl-CoA = 1'-[1,2-di-(9Z,12Z-octadecadienoyl)-sn-glycero-3-phospho]-3'-[1-(9Z,12Z-octadecadienoyl)-2-hexadecanoyl-sn-glycero-3-phospho]-glycerol + CoA [RHEA:43680]
Member: carnitine O-octanoyltransferase (EC 2.3.1.137). Genes: Crot (LOXLEU_R06874, A0A7K9GUA1)
  octanoyl-CoA + (R)-carnitine = O-octanoyl-(R)-carnitine + CoA [RHEA:17177]
  4,8-dimethylnonanoyl-CoA + (R)-carnitine = O-4,8-dimethylnonanoyl-(R)-carnitine + CoA [RHEA:44860]
Other members. Genes: Hsd17b4 (LOXLEU_R10342, A0A7K9GFA0)
